Organism: Zoysia japonica ssp. nagirizaki
Source: MapMan bin assignment (PLAZA 5.0)

Multifunctional centrin (1):
Zjn_sc00001.1.g03500.1.sm.mkhc

Protein (1):
Zjn_sc00091.1.g01050.1.sm.mkhc

UV-damaged protein (UV-DDB) heterodimer (2):
Zjn_sc00005.1.g06160.1.sm.mkhc, Zjn_sc00027.1.g00210.1.sm.mkhc

MapMan bin: DNA damage response > nucleotide excision repair (NER) > global genome nucleotide excision repair (GG-NER)
Identifier: 14.6.1
Parent bin: DNA damage response > nucleotide excision repair (NER)
Child terms with annotated genes: DNA damage response > nucleotide excision repair (NER) > global genome nucleotide excision repair (GG-NER) > multifunctional centrin (CEN1/2) (1); DNA damage response > nucleotide excision repair (NER) > global genome nucleotide excision repair (GG-NER) > DNA repair protein (XPC) (1); DNA damage response > nucleotide excision repair (NER) > global genome nucleotide excision repair (GG-NER) > UV-damaged DNA-binding protein (UV-DDB) heterodimer (2)
